Organism: Glycine max
Source: MapMan bin assignment (MapMan store resource 533)

Genes assigned to this bin (2):
- LOC100800596 (exportin-T)
- LOC100812358 (exportin-T)

MapMan bin: Protein translocation > nucleus > nucleocytoplasmic transport > nuclear transport receptor activities > export karyopherin (XPO3/XPOT)
Identifier: 23.5.2.1.9
Parent bin: Protein translocation > nucleus > nucleocytoplasmic transport > nuclear transport receptor activities
